MapMan bin: Amino acid metabolism > degradation > arginine > urease accessory protein activities
Species: Calamus simplicifolius
Database: MapMan bin assignment (PLAZA 5.0)
Identifier: 4.2.1.3
Parent bin: Amino acid metabolism > degradation > arginine
Child terms with annotated genes: Amino acid metabolism > degradation > arginine > urease accessory protein activities > urease accessory protein (ureD) (1); Amino acid metabolism > degradation > arginine > urease accessory protein activities > urease accessory protein (ureF) (1); Amino acid metabolism > degradation > arginine > urease accessory protein activities > urease accessory protein (ureG) (1)

Amino acid metabolism > degradation > arginine > urease accessory protein activities > urease accessory protein (ureD) (1):
CALSI_Maker00011089

Amino acid metabolism > degradation > arginine > urease accessory protein activities > urease accessory protein (ureF) (1):
CALSI_Maker00049662

Amino acid metabolism > degradation > arginine > urease accessory protein activities > urease accessory protein (ureG) (1):
CALSI_Maker00012443
